Isopentenyl diphosphate biosynthesis via DXP pathway in Chimaeribacter arupi

Class: Isoprenoid biosynthesis. Proteins placed by automatic annotation (unreviewed entries).

Sub-pathway: isopentenyl diphosphate from 1-deoxy-D-xylulose 5-phosphate
Step 1 of 6: 1-deoxy-D-xylulose-5-phosphate reductoisomerase (EC 1.1.1.267). Genes: dxr (CYR34_10945, A0A2N5EN51)
  2-C-methyl-D-erythritol 4-phosphate + NADP(+) = 1-deoxy-D-xylulose 5-phosphate + NADPH + H(+) [RHEA:13717]
Step 2 of 6: 2-C-methyl-D-erythritol 4-phosphate cytidylyltransferase (EC 2.7.7.60). Genes: ispD (CYR34_15480, A0A2N5EKA0)
  2-C-methyl-D-erythritol 4-phosphate + CTP + H(+) = 4-CDP-2-C-methyl-D-erythritol + diphosphate [RHEA:13429]
Step 3 of 6: 4-(cytidine 5'-diphospho)-2-C-methyl-D-erythritol kinase (EC 2.7.1.148). Genes: ispE (CYR34_05455, A0A2N5ERF6)
  4-CDP-2-C-methyl-D-erythritol + ATP = 4-CDP-2-C-methyl-D-erythritol 2-phosphate + ADP + H(+) [RHEA:18437]
Step 4 of 6: 2-C-methyl-D-erythritol 2,4-cyclodiphosphate synthase (EC 4.6.1.12). Genes: ispF (CYR34_15475, A0A2N5EKF4)
  4-CDP-2-C-methyl-D-erythritol 2-phosphate = 2-C-methyl-D-erythritol 2,4-cyclic diphosphate + CMP [RHEA:23864]
Step 5 of 6: (E)-4-hydroxy-3-methylbut-2-enyl-diphosphate synthase (flavodoxin) (EC 1.17.7.3). Genes: ispG (CYR34_09135, A0A2N5ENW8)
  (2E)-4-hydroxy-3-methylbut-2-enyl diphosphate + oxidized [flavodoxin] + H2O + 2 H(+) = 2-C-methyl-D-erythritol 2,4-cyclic diphosphate + reduced [flavodoxin] [RHEA:43604]
Step 6 of 6: 4-hydroxy-3-methylbut-2-enyl diphosphate reductase (EC 1.17.7.4). Genes: ispH (CYR34_03275, A0A2N5ERR1)
  isopentenyl diphosphate + 2 oxidized [2Fe-2S]-[ferredoxin] + H2O = (2E)-4-hydroxy-3-methylbut-2-enyl diphosphate + 2 reduced [2Fe-2S]-[ferredoxin] + 2 H(+) [RHEA:24488]
  dimethylallyl diphosphate + 2 oxidized [2Fe-2S]-[ferredoxin] + H2O = (2E)-4-hydroxy-3-methylbut-2-enyl diphosphate + 2 reduced [2Fe-2S]-[ferredoxin] + 2 H(+) [RHEA:24825]
